Selenocysteinyl-tRNA(Sec) biosynthesis in Abyssicoccus albus

Class: Aminoacyl-tRNA biosynthesis. Proteins placed by automatic annotation (unreviewed entries).

Sub-pathway: L-seryl-tRNA(Sec) from L-serine and tRNA(Sec)
Step 1 of 1: serine--tRNA ligase (EC 6.1.1.11). Genes: serS (EDD62_1389, A0A3N5BNR8)
  tRNA(Ser) + L-serine + ATP = L-seryl-tRNA(Ser) + AMP + diphosphate + H(+) [RHEA:12292]
  tRNA(Sec) + L-serine + ATP = L-seryl-tRNA(Sec) + AMP + diphosphate + H(+) [RHEA:42580]
